Cellular respiration > oxidative phosphorylation > alternative NAD(P)H dehydrogenase activities > alternative oxidase (AOx)
Quercus lobata, MapMan bin assignment (PLAZA 5.0)

Identifier: 2.4.2.2
Parent bin: Cellular respiration > oxidative phosphorylation > alternative NAD(P)H dehydrogenase activities

Genes assigned to this bin (3):
- LOC115968829 (ubiquinol oxidase, mitochondrial-like)
- LOC115970928 (ubiquinol oxidase 2, mitochondrial-like)
- QL11p021203
